terminal olefins biosynthesis II

Organism: Micromonas pusilla CCMP1545
Source: MpusillaCyc enzyme list, placed on PMN pathways by enzyme name (computationally predicted pathway/genome database)

Steps:
1. a long-chain fatty acyl-[acyl-carrier protein] + malonyl-CoA + a reduced two electron carrier + H+ => a terminal olefin + 2 CO2 + a soluble [acyl-carrier protein] + coenzyme A + an oxidized electron carrier (EC 2.3.1; RXN-13260)
   enzyme: fatty-acyl-[acp] elongase/decarboxylase, encoded by MICPUC2.E_GW1.2.742.1, E_GW1.2.794.1, E_GW1.2.1575.1, MICPUC2.GENEWISE1PLUS.C_150024, GW1.15.287.1, E_GW1.15.362.1, E_GW1.15.421.1, MICPUC2.E_GW1.2.673.1, E_GW1.2.1390.1, E_GW1.2.158.1, MICPUC2.E_GW1.2.687.1

Genes (11): MICPUC2.E_GW1.2.742.1, E_GW1.2.794.1, E_GW1.2.1575.1, MICPUC2.GENEWISE1PLUS.C_150024, GW1.15.287.1, E_GW1.15.362.1, E_GW1.15.421.1, MICPUC2.E_GW1.2.673.1, E_GW1.2.1390.1, E_GW1.2.158.1, MICPUC2.E_GW1.2.687.1

Identifier: PWY-7029
Synonyms: 1-alkenes biosynthesis II
Pathway class: Alkene Biosynthesis
Evidence in the reference record: computational

Summary (from the reference record of this pathway):
General Background Organisms produce hydrocarbons of different types by different mechanisms. Several mechanisms have been described for the production of hydrocarbons from fatty acids or their intermediates, including synthesis of alkanes from fatty aldehydes by decarbonylation (see alkane biosynthesis I and alkane biosynthesis II), synthesis of long-chain olefins by head-to head condensation of fatty acids (see for example hentriaconta-3,6,9,12,15,19,22,25,28-nonaene biosynthesis), and production of alkenes from fatty acids by decarboxylation (see terminal olefins biosynthesis I and terminal olefins biosynthesis II). 1-Alkenes are acyclic hydrocarbons with a single carbon-carbon double bond at the very end of the molecule. Terminal olefins are similar, but may contain additional double bonds throughout the molecule. They are natural products that have important industrial applications as both fuels and chemicals. 1-Alkenes have been reported to occur in both prokaryotes eukaryotes, and are produced by several mechanisms. One such mechanism is the decarbonylation of unsaturated fatty aldehydes [PMID 17731762, 3343228]. However, in some cases the alkenes are synthesized by decarboxylation of free fatty acids. Examples are 1-pentadecene in beetles of the genus Tribolium, 1-heptadecene and related higher unsaturated polyenes in plants such as Carthamus tinctorius [PMID 2583180, 3816783], and C23-C33 dienes and trienes in the green microalga Botryococcus braunii BOT88-2. About This Pathway The locations of double bonds and the stereochemistry of the n-alkadienes produced by the green algae Botryococcus braunii BOT88-2 resemble that of oleate, suggesting that oleate is the direct precursor of the n-alkadienes. Oleate is first extended by successive addition of C2 units derived from malonyl Co-A. Once the appropriate chain length is attained, the compound is decarboxylated and released from the complex. This system that has been named the elongation-decarboxylation mechanism. An isomerization system in Botryococcus braunii converts oleate to elaidate, resulting in production of both cis and trans dienes [PMID 12405558]. The cyanobacterium Synechococcus sp. PCC 7002 produces several terminal olefins [PMID 17731762], the major ones being 1-nonadecene and 1,14-nonadecadiene, although 1-octadecene and an unspecified form of octadecadiene are also formed [PMID 21531827]. These terminal olefins are produced from fatty-acyl-[acp] molecules that are one carbon shorter than the olefins in the same elongation-decarboxylation process that has been described in Botryococcus braunii. In Synechococcus sp. PCC 7002 this transformation is catalyzed by a single large polyketide synthase (PKS) that is encoded by the ols gene [PMID 21531827]. The synthase, which includes eight domains, catalyzes the transfer of the activated fatty acyl from a free carrier protein to an internal acyl-carrier protein module. Once loaded, a central extension module adds two carbons from malonyl-coenzyme A to the acyl-substrate (the third carbon is released as a CO2 molecule) and reduces the β-keto group to a β-hydroxyl. The β-hydroxyl group is activated via sulfation, and subsequently dehydrated, decarboxylated, and finally cleaved off as a terminal olefin [PMID 21531827].
